Mannose type O-glycan biosynthesis - Leucobacter allii
KEGG pathway lall00515
Organism: Leucobacter allii (Prokaryotes > Bacteria > Actinomycetota > Leucobacter)
Derived from the reference map by orthology, which does not show that the pathway is active here.
Class: Metabolism > Glycan biosynthesis and metabolism

Biosynthesis of mammalian O-mannosyl glycans is initiated by the transfer of mannose from mannose-P-Dol to serine or threonine residue, followed by extensions with N-acetylglucosamine (GlcNAc) and galactose (Gal) to generate core M1, M2 and M3 glycans. Core M1 and M2 glycans can then be further attached by fucose residues, sialic acid terminals and sulfatded glucuroinc acid terminals. Core M3 glycan is involved in the synthesis of alpha-dystroglycan, a heavily glycosylated protein found in muscle and brain tissues. Core M3 glycan contains a tandem repeat of ribitol 5-phosphate (Rbo5P) and -alpha3-GlcA-beta3-Xyl- repeating structures. Defects of genes encoding core glycans and modified core M3 glycans are associated with various congenital diseases, such as muscular dystrophies caused by reduced O-mannosylation of alpha-dystroglycan in skeletal muscles.

Reactions
  Dolichyl phosphate D-mannose + [Protein]-L-serine => (Man)1 (Ser/Thr)1. Dolichyl phosphate D-mannose + [Protein]-L-serine <=> Dolichyl phosphate + G13027 (R07620, EC 2.4.1.109). Catalysed by dolichyl-phosphate-mannose-protein mannosyltransferase: MUN78_12460.
